L-alanine degradation via dehydrogenase pathway in Leifsonia naganoensis

Class: Amino-acid degradation. Proteins placed by automatic annotation (unreviewed entries).

Sub-pathway: NH(3) and pyruvate from L-alanine
Step 1 of 1: alanine dehydrogenase (EC 1.4.1.1). Genes: HNR14_003792 (A0A853DY43)
  L-alanine + NAD(+) + H2O = pyruvate + NH4(+) + NADH + H(+) [RHEA:18405]
